One subsystem of Path2Models BMID000000141291, a genome-scale metabolic model of Canis familiaris: 16 reactions and 19 genes.
The model assigns no subsystems; reactions are grouped by the KEGG pathway of their KEGG reaction, so a group may be only a fragment of its pathway. Arrows are two-way because the pipeline did not curate directions.

1. MNXR17576_i, EC 3.10.1.1
   H2O + MNXM9281 ⇌ sulfate + MNXM9287  (intracellular)
   Genes: SGSH
   KEGG R07814

2. acetyl_CoA_heparan_alpha_D_glucosaminide_N_acetyltransferase, EC 2.3.1.78
   CoA + MNXM9324 ⇌ acetyl-CoA(4-) + MNXM9287  (intracellular)
   Genes: HGSNAT
   KEGG R07815

3. N-acetyl-D-glucosamine-6-sulfate 6-sulfohydrolase, EC 3.1.6.14
   H2O + MNXM7904 ⇌ sulfate + MNXM9280  (intracellular)
   Genes: GNS
   KEGG R07808

4. R07809_c, EC 3.2.1.52
   H2O + MNXM9280 ⇌ N-acetyl-D-galactosamine + MNXM9325  (intracellular)
   Genes: HEXB or HEXA
   KEGG R07809

5. R07810_c, EC 3.2.1.52
   H2O + MNXM7904 ⇌ N-acetyl-D-galactosamine + MNXM9325  (intracellular)
   Genes: HEXB or HEXA
   KEGG R07810

6. L-iduronate-2-sulfate 2-sulfohydrolase, EC 3.1.6.13
   H2O + MNXM9303 ⇌ sulfate + MNXM9320  (intracellular)
   Genes: IDS
   KEGG R07821

7. L-iduronate-2-sulfate 2-sulfohydrolase, EC 3.1.6.13
   H2O + MNXM9267 ⇌ sulfate + MNXM9323  (intracellular)
   Genes: IDS
   KEGG R07812

8. N-acetyl-D-galactosamine 6-sulfate 6-sulfohydrolase, EC 3.1.6.4
   H2O + MNXM9257 ⇌ sulfate + MNXM9338  (intracellular)
   Genes: GALNS
   KEGG R07806

9. R07807_c, EC 3.2.1.23
   H2O + MNXM9338 ⇌ MNXM7904 + D-galactopyranose  (intracellular)
   Genes: GLB1
   KEGG R07807

10. N-acetyl-D-galactosamine-4-sulfate 4-sulfohydrolase, EC 3.1.6.12
   H2O + MNXM7898 ⇌ sulfate + MNXM9283  (intracellular)
   Genes: ARSB
   KEGG R07823

11. MNXR17586_i, EC 3.2.1.35
   H2O + MNXM9283 ⇌ N-Acetylgalactosamine + MNXM9321  (intracellular)
   Genes: SPAM1 or HYAL4 or HYAL2 or HYAL1 or HYAL3 or HYAL6
   KEGG R07824

12. MNXR60523_i, EC 3.2.1.35
   H2O + MNXM7898 ⇌ MNXM9321 + N-Acetylgalactosamine 4-sulfate  (intracellular)
   Genes: SPAM1 or HYAL4 or HYAL2 or HYAL1 or HYAL3 or HYAL6
   KEGG R07825

13. N-acetyl-D-glucosamine-6-sulfate 6-sulfohydrolase, EC 3.1.6.14
   H2O + MNXM9322 ⇌ MNXM13374 + sulfate  (intracellular)
   Genes: GNS
   KEGG R07819

14. R07816_c, EC 3.2.1.50
   H2O + MNXM9324 ⇌ N-acetyl-D-glucosamine + MNXM9329  (intracellular)
   Genes: NAGLU
   KEGG R07816

15. MNXR17580_i, EC 3.2.1.31
   H2O + MNXM9339 ⇌ D-glucopyranuronate + MNXM9322  (intracellular)
   Genes: GUSB
   KEGG R07818

16. MNXR36465_i, EC 3.2.1.-, 3.2.1.166
   H2O + Heparan sulfate ⇌ MNXM9267 + Heparan sulfate  (intracellular)
   Genes: HPSE2 or HPSE
   KEGG R07811

Genes: SGSH, HPSE2, HPSE, GNS, IDS, GALNS, ARSB, GLB1, SPAM1, HYAL4, HYAL2, HYAL1, HYAL3, HYAL6, HGSNAT, HEXB, HEXA, NAGLU, GUSB

Subsystem: Glycosaminoglycan degradation